L-alanine degradation via dehydrogenase pathway in Nonomuraea fuscirosea

Class: Amino-acid degradation. Proteins placed by automatic annotation (unreviewed entries).

Sub-pathway: NH(3) and pyruvate from L-alanine
Step 1 of 1: alanine dehydrogenase (EC 1.4.1.1). Genes: B0I32_109234 (A0A2T0MYJ5), B0I32_103485 (A0A2T0N7H9)
  L-alanine + NAD(+) + H2O = pyruvate + NH4(+) + NADH + H(+) [RHEA:18405]
